Nitrogen metabolism - Daucus carota (carrot)
KEGG pathway dcr00910
Organism: Daucus carota (carrot) (Eukaryotes > Plants > Eudicots > Parsley family)
The steps and any description are KEGG's general ones. This genome's genes are matched to them by orthology.
Class: Metabolism > Energy metabolism

The biological process of the nitrogen cycle is a complex interplay among different microorganisms catalyzing different reactions, where nitrogen is found in various oxidation states ranging from +5 in nitrate to -3 in ammonia. The core nitrogen cycle involves four reduction pathways and two oxidation pathways. Nitrogen fixation is the process of reducing atmospheric molecular nitrogen to ammonia, a biologically useful reduced form incorporated into amino acids and other vital compounds. The ability of fixing atmospheric nitrogen by the nitrogenase enzyme complex is present in restricted prokaryotes (diazotrophs). The other reduction pathways are assimilatory nitrate reduction and dissimilatory nitrate reduction both for conversion to ammonia, and denitrification. Denitrification is a respiration in which nitrate or nitrite is reduced as a terminal electron acceptor under low oxygen or anoxic conditions, producing gaseous nitrogen compounds (N2, NO and N2O) to the atmosphere. The two oxidation pathways are nitrification and anaerobic ammonium oxidation (anammox). Nitrification is the oxidation of ammonia (NH3) with oxygen into nitrite followed by the oxidation of nitrite into nitrate. The first step is performed by ammonia-oxidizing microorganisms (e.g., Nitrosomonas and Nitrosococcus) and the second step by nitrite-oxidizing microorganisms (e.g., Nitrobacter). Anammox is a biochemical process of oxidizing ammonium (NH4+) into dinitrogen gas (N2) using nitrite as an electron acceptor. It occurs in the anammoxosome, a membrane bound compartment inside the cytoplasm, of anammox bacteria (e.g., Planctomycetes).

Assimilatory nitrate reduction, nitrate => ammonia (module M00531, complete in this genome)
(1) Nitrate => Nitrite. Nitrite + NAD+ + H2O <=> Nitrate + NADH + H+ (R00794, EC 1.7.1.1, 1.7.1.2). Catalysed by nitrate reductase (NAD(P)H): 108215759, 108216720, 108218952. Alternatively: Nitrite + NADP+ + H2O <=> Nitrate + NADPH + H+ (R00796, EC 1.7.1.2, 1.7.1.3). Catalysed by nitrate reductase (NAD(P)H): 108215759, 108216720, 108218952.
(2) Nitrite => Ammonia. Ammonia + 2 H2O + 6 Oxidized ferredoxin <=> Nitrite + 6 Reduced ferredoxin + 6 H+ (R00790, EC 1.7.7.1). Catalysed by ferredoxin-nitrite reductase: 108202728.

Further reactions
* Ammonia => L-Glutamine. ATP + L-Glutamate + Ammonia <=> ADP + Orthophosphate + L-Glutamine (R00253, EC 6.3.1.2). Catalysed by glutamine synthetase: 108195175, 108199658, 108200704, 108204419, 108211600, 108216208.
* L-Glutamine => L-Glutamate. 2 L-Glutamate + 2 Oxidized ferredoxin <=> L-Glutamine + 2-Oxoglutarate + 2 Reduced ferredoxin + 2 H+ (R00021, EC 1.4.7.1). Catalysed by glutamate synthase (ferredoxin): 108226274.
* L-Glutamate <=> Ammonia. L-Glutamate + NAD+ + H2O <=> 2-Oxoglutarate + Ammonia + NADH + H+ (R00243, EC 1.4.1.3). Catalysed by glutamate dehydrogenase (NAD(P)+): 108220861.
* L-Glutamate <=> Ammonia. L-Glutamate + NADP+ + H2O <=> 2-Oxoglutarate + Ammonia + NADPH + H+ (R00248, EC 1.4.1.3, 1.4.1.4). Catalysed by glutamate dehydrogenase (NAD(P)+): 108220861; glutamate dehydrogenase (NADP+): 108192314.
* L-Glutamine => L-Glutamate. 2 L-Glutamate + NAD+ <=> L-Glutamine + 2-Oxoglutarate + NADH + H+ (R00093, EC 1.4.1.14). Catalysed by glutamate synthase (NADH): 108214500, 108226948.
* CO2 => HCO3-. HCO3- + H+ <=> CO2 + H2O (R10092, EC 4.2.1.1). Catalysed by carbonic anhydrase: 108192923, 108192994, 108196909, 108199586, 108203178, 108224865; carbonic anhydrase: 108208561, 108210675, 108211968, 108213544, 108213717, 108214019, 108224432, 108224433, 108224434.
* HCO3- + Cyanate => Carbamate. Cyanate + H+ + HCO3- <=> CO2 + Carbamate (R03546, EC 4.2.1.104). Catalysed by cyanate lyase: 108203185.
* Formamide => Ammonia + Formate. Formamide + H2O <=> Formate + Ammonia (R00524, EC 3.5.1.49). Catalysed by formamidase: 108194214, 108196116.

Other genes on the map
* 108200406: high affinity nitrate transporter 2.5 [K02575]
* 108207492: high-affinity nitrate transporter 2.1 [K02575]
* 108207907: high affinity nitrate transporter 2.4 [K02575]
* 108207911: high affinity nitrate transporter 2.6 [K02575]
* 108207952: high affinity nitrate transporter 2.4 [K02575]
* 108208215: high affinity nitrate transporter 2.4 [K02575]
* 108208369: high-affinity nitrate transporter 2.1 [K02575]
* 108208410: high affinity nitrate transporter 2.5-like [K02575]
* 108208471: high affinity nitrate transporter 2.4 [K02575]
* 108212134: high-affinity nitrate transporter 2.1 [K02575]
* 108220847: high affinity nitrate transporter 2.3 [K02575]
* 108223842: high-affinity nitrate transporter 2.1 [K02575]
* 108225376: high affinity nitrate transporter 2.7 [K02575]
* 108225575: high affinity nitrate transporter 2.4 [K02575]
* 108192862: glutamate dehydrogenase
* 108215807: glutamate dehydrogenase
* 108226470: glutamate dehydrogenase

Modules complete in this genome
* Assimilatory nitrate reduction, nitrate => ammonia (M00531)
